A KEGG organism pathway
Organism: Lacticaseibacillus pabuli (Prokaryotes > Bacteria > Bacilli > Lacticaseibacillus)
The steps and any description are KEGG's general ones. This genome's genes are matched to them by orthology.
Only part of this genome's gene assignments is listed here.

[Reactions]
- Glycerone phosphate => D-Glyceraldehyde 3-phosphate. D-Glyceraldehyde 3-phosphate <=> Glycerone phosphate (R01015, EC 5.3.1.1). Catalysed by triosephosphate isomerase (TIM): tpiA (PQ472_08495).

Name of this pathway: Inositol phosphate metabolism - Lacticaseibacillus pabuli
KEGG pathway lpab00562
Class: Metabolism > Carbohydrate metabolism
